L-phenylalanine degradation in Polaribacter glomeratus

Class: Amino-acid degradation. Proteins placed by automatic annotation (unreviewed entries).

Other members. Genes: BTO16_03520 (A0A2S7WVR9)
